Pathway: Vitamin B6 metabolism - Intrasporangium calvum
KEGG pathway ica00750
Organism: Intrasporangium calvum (Prokaryotes > Bacteria > Actinomycetota > Intrasporangium)
Genes are placed on KEGG's reference pathway by orthology. The organism may not use every step.
Only part of this genome's gene assignments is listed here.
Class: Metabolism > Metabolism of cofactors and vitamins

Reactions
  2-Oxo-3-hydroxy-4-phosphobutanoate <=> O-Phospho-4-hydroxy-L-threonine. O-Phospho-4-hydroxy-L-threonine + 2-Oxoglutarate <=> 2-Oxo-3-hydroxy-4-phosphobutanoate + L-Glutamate (R05085, EC 2.6.1.52). Catalysed by phosphoserine aminotransferase: Intca_0746.
  Pyridoxine phosphate => Pyridoxal phosphate. Pyridoxine phosphate + Oxygen <=> Hydrogen peroxide + Pyridoxal phosphate (R00278, EC 1.4.3.5). Catalysed by pyridoxamine 5'-phosphate oxidase: Intca_0753.
  D-Ribose 5-phosphate + D-Glyceraldehyde 3-phosphate + L-Glutamine => Pyridoxal phosphate. D-Ribose 5-phosphate + D-Glyceraldehyde 3-phosphate + L-Glutamine <=> Pyridoxal phosphate + L-Glutamate + 3 H2O + Orthophosphate (R10089, EC 4.3.3.6). Catalysed by pyridoxal 5'-phosphate synthase pdxS subunit: Intca_1862; pyridoxal 5'-phosphate synthase pdxT subunit: Intca_1859.
  O-Phospho-4-hydroxy-L-threonine => 4-Hydroxy-L-threonine. O-Phospho-4-hydroxy-L-threonine + H2O <=> 4-Hydroxy-L-threonine + Orthophosphate (R05086, EC 4.2.3.1). Catalysed by threonine synthase: Intca_2452.
  Pyridoxal => Pyridoxal phosphate. ATP + Pyridoxal <=> ADP + Pyridoxal phosphate (R00174, EC 2.7.1.35). Catalysed by pyridoxine kinase: Intca_0131.
  Pyridoxine <=> Pyridoxal. Pyridoxine + Oxygen <=> Pyridoxal + Hydrogen peroxide (R01711, EC 1.4.3.5). Catalysed by pyridoxamine 5'-phosphate oxidase: Intca_0753.
  Pyridoxine => Pyridoxine phosphate. ATP + Pyridoxine <=> ADP + Pyridoxine phosphate (R01909, EC 2.7.1.35). Catalysed by pyridoxine kinase: Intca_0131.
  Pyridoxamine phosphate => Pyridoxal phosphate. Pyridoxamine phosphate + H2O + Oxygen <=> Pyridoxal phosphate + Ammonia + Hydrogen peroxide (R00277, EC 1.4.3.5). Catalysed by pyridoxamine 5'-phosphate oxidase: Intca_0753.
  Pyridoxamine <=> Pyridoxal. Pyridoxamine + H2O + Oxygen <=> Pyridoxal + Ammonia + Hydrogen peroxide (R01710, EC 1.4.3.5). Catalysed by pyridoxamine 5'-phosphate oxidase: Intca_0753.
  Pyridoxamine => Pyridoxamine phosphate. ATP + Pyridoxamine <=> ADP + Pyridoxamine phosphate (R02493, EC 2.7.1.35). Catalysed by pyridoxine kinase: Intca_0131.

Modules complete in this genome
  Pyridoxal phosphate biosynthesis, R5P + glyceraldehyde-3P + glutamine => pyridoxal-P (M00916)
